L-methionine biosynthesis via de novo pathway in Phytoactinopolyspora halophila

Class: Amino-acid biosynthesis. Proteins placed by automatic annotation (unreviewed entries).

Sub-pathway: L-homoserine from L-aspartate
Step 1 of 3: aspartate kinase (EC 2.7.2.4). Genes: DPM12_02510 (A0A329QZC3)
  L-aspartate + ATP = 4-phospho-L-aspartate + ADP [RHEA:23776]
Step 2 of 3: aspartate-semialdehyde dehydrogenase (EC 1.2.1.11). Genes: asd (DPM12_02515, A0A329QZL9)
  L-aspartate 4-semialdehyde + phosphate + NADP(+) = 4-phospho-L-aspartate + NADPH + H(+) [RHEA:24284]
Step 3 of 3: homoserine dehydrogenase (EC 1.1.1.3). Genes: DPM12_10080 (A0A329QR43)
  L-homoserine + NAD(+) = L-aspartate 4-semialdehyde + NADH + H(+) [RHEA:15757]
  L-homoserine + NADP(+) = L-aspartate 4-semialdehyde + NADPH + H(+) [RHEA:15761]

Sub-pathway: L-methionine from L-homocysteine (MetE route)
Step 1 of 1: 5-methyltetrahydropteroyltriglutamate--homocysteine S-methyltransferase (EC 2.1.1.14). Genes: metE (DPM12_00065, A0A329R4T2)
  5-methyltetrahydropteroyltri-L-glutamate + L-homocysteine = tetrahydropteroyltri-L-glutamate + L-methionine [RHEA:21196]

Sub-pathway: L-methionine from L-homocysteine (MetH route)
Step 1 of 1: methionine synthase (EC 2.1.1.13). Genes: metH (DPM12_07055, A0A329QWH2)
  (6S)-5-methyl-5,6,7,8-tetrahydrofolate + L-homocysteine = (6S)-5,6,7,8-tetrahydrofolate + L-methionine [RHEA:11172]
